MapMan bin: RNA biosynthesis > RNA polymerase II-dependent transcription > transcription elongation > SPT6-IWS1 transcription elongation complex > component IWS1
Species: Magnolia biondii
Database: MapMan bin assignment (PLAZA 5.0)
Identifier: 15.3.5.4.2
Parent bin: RNA biosynthesis > RNA polymerase II-dependent transcription > transcription elongation > SPT6-IWS1 transcription elongation complex

Genes assigned to this bin (1):
- MBI05_g28380_MAGBIO
